# Photosynthesis > photophosphorylation > photosystem II > photosynthetic acclimation > regulatory phosphorylation > protein kinase (STN8)

Organism: Hordeum vulgare
Source: MapMan bin assignment (PLAZA 5.0)

Genes assigned to this bin (1):
- Horvu_MOREX_1H01G445500

Identifier: 1.1.1.5.1.2
Parent bin: Photosynthesis > photophosphorylation > photosystem II > photosynthetic acclimation > regulatory phosphorylation
